EMBL GEMs Micromonospora pallida DSM 43817: Arginine and proline metabolism
Organism: Micromonospora pallida DSM 43817
37 reactions and 38 genes.
The model file names no subsystems; reactions are grouped by the subsystem or pathway that their identifiers have in BiGG, VMH, KEGG or MetaCyc, so a group may be only a fragment of its pathway.

1. Acetylornithine deacetylase, EC 3.5.1.16
   N2-Acetyl-L-ornithine + H2O -> Acetate + Ornithine  (cytosol)
   Genes: WP_091640472.1

2. Ornithine carbamoyltransferase, EC 2.1.3.3
   Carbamoyl phosphate + Ornithine <-> L-Citrulline + H+ + Phosphate  (cytosol)
   Genes: WP_091644717.1

3. Argininosuccinate synthase, EC 6.3.4.5
   L-Aspartate + ATP + L-Citrulline -> AMP + N(omega)-(L-Arginino)succinate + H+ + Diphosphate  (cytosol)
   Genes: WP_091644714.1

4. Argininosuccinate lyase, EC 4.3.2.1
   N(omega)-(L-Arginino)succinate <-> L-Arginine + Fumarate  (cytosol)
   Genes: WP_091640748.1 or WP_091644713.1

5. Arginine decarboxylase, EC 4.1.1.19
   L-Arginine + H+ -> Agmatine + CO2  (cytosol)

6. Agmatinase, EC 3.5.3.11
   Agmatine + H2O -> Putrescine + Urea  (cytosol)
   Genes: WP_091640746.1

7. Putrescine Transaminase, EC 2.6.1.82
   2-Oxoglutarate + Putrescine -> 4-Aminobutanal + L-Glutamate  (cytosol)
   Genes: WP_091640073.1

8. Aminobutyraldehyde dehydrogenase, EC 1.2.1.3
   4-Aminobutanal + H2O + NAD+ -> 4-Aminobutanoate + 2 H+ + NADH  (cytosol)
   Genes: WP_091640063.1

9. 4-aminobutyrate transaminase, EC 2.6.1.19
   4-Aminobutanoate + 2-Oxoglutarate -> L-Glutamate + Succinic semialdehyde  (cytosol)
   Genes: WP_091640073.1 or WP_091644411.1

10. N-acetylglutamate synthase, EC 2.3.1.1
   Acetyl-CoA + L-Glutamate -> N-Acetyl-L-glutamate + CoA + H+  (cytosol)
   Genes: WP_091644722.1 or WP_091646817.1

11. Acetylglutamate kinase, EC 2.7.2.8
   N-Acetyl-L-glutamate + ATP -> N-Acetyl-L-glutamyl 5-phosphate + ADP  (cytosol)
   Genes: WP_091644720.1

12. N-acetyl-g-glutamyl-phosphate reductase, EC 1.2.1.38
   N-Acetyl-L-glutamate 5-semialdehyde + NADP+ + Phosphate <-> N-Acetyl-L-glutamyl 5-phosphate + H+ + NADPH  (cytosol)
   Genes: WP_091644723.1

13. Acetylornithine transaminase, EC 2.6.1.11
   N2-Acetyl-L-ornithine + 2-Oxoglutarate <-> N-Acetyl-L-glutamate 5-semialdehyde + L-Glutamate  (cytosol)
   Genes: WP_091644411.1 or WP_091644718.1

14. N-acetylornithine deacetylase
   N-Acetyl-L-glutamate 5-semialdehyde + H2O -> Acetate + L-Glutamate 5-semialdehyde  (cytosol)
   Genes: WP_091640472.1

15. L-glutamate 5-semialdehyde dehydratase (spontaneous)
   L-Glutamate 5-semialdehyde -> 1-Pyrroline-5-carboxylate + H+ + H2O  (cytosol)
   Genes: none (spontaneous)

16. 1-pyrroline-5-carboxylate dehydrogenase, EC 1.5.1.12
   1-Pyrroline-5-carboxylate + 2 H2O + NAD+ -> L-Glutamate + H+ + NADH  (cytosol)
   Genes: WP_091640694.1 or WP_091646698.1 or WP_091649551.1

17. Glutamate 5-kinase, EC 2.7.2.11
   ATP + L-Glutamate -> ADP + L-Glutamate 5-phosphate  (cytosol)
   Genes: WP_091650076.1

18. Glutamate-5-semialdehyde dehydrogenase, EC 1.2.1.41
   L-Glutamate 5-phosphate + H+ + NADPH -> L-Glutamate 5-semialdehyde + NADP+ + Phosphate  (cytosol)
   Genes: WP_091650072.1

19. Glutamate 5 semialdehyde dehydrogenase, EC 1.2.1.41
   L-Glutamate 5-phosphate + H+ + NADH -> L-Glutamate 5-semialdehyde + NAD+ + Phosphate  (cytosol)
   Genes: WP_091650072.1

20. 2-keto-4-methylthiobutyrate transamination, EC 2.6.1.5, 2.6.1.57
   L-Glutamate + 2-keto-4-methylthiobutyrate -> 2-Oxoglutarate + L-Methionine  (cytosol)
   Genes: WP_091650718.1

21. Ornithine transaminase, EC 2.6.1.13
   2-Oxoglutarate + Ornithine -> L-Glutamate + L-Glutamate 5-semialdehyde  (cytosol)
   Genes: WP_091644411.1 or WP_091654352.1

22. Pyrroline-5-carboxylate reductase, EC 1.5.1.2
   1-Pyrroline-5-carboxylate + 2 H+ + NADPH -> NADP+ + L-Proline  (cytosol)
   Genes: WP_091638725.1

23. Proline dehydrogenase, EC 1.5.99.8
   FAD + L-Proline -> 1-Pyrroline-5-carboxylate + FADH2 + H+  (cytosol)
   Genes: WP_091640694.1 or WP_091649831.1

24. Pyrroline-5-carboxylate reductase(nadh), EC 1.5.99.8
   1-Pyrroline-5-carboxylate + 2 H+ + NADH -> NAD+ + L-Proline  (cytosol)
   Genes: WP_091638725.1

25. Succinate-semialdehyde dehydrogenase (NAD), EC 1.2.1.24
   H2O + NAD+ + Succinic semialdehyde -> 2 H+ + NADH + Succinate  (cytosol)
   Genes: WP_091653401.1 or WP_091653489.1 or (WP_091645176.1 and WP_091651246.1)

26. Succinate-semialdehyde dehydrogenase (NADP), EC 1.2.1.79
   H2O + NADP+ + Succinic semialdehyde -> 2 H+ + NADPH + Succinate  (cytosol)
   Genes: WP_091639397.1 or WP_091645176.1 or WP_091648698.1 or WP_091648729.1 or WP_091651246.1 or WP_091653401.1 or WP_091653489.1 or (WP_091645176.1 and WP_091651246.1)

27. Spermidine synthase, EC 2.5.1.16
   S-Adenosylmethioninamine + Putrescine -> 5-Methylthioadenosine + H+ + Spermidine  (cytosol)
   Genes: WP_091647934.1

28. 5  methylthioadenosine phosphorylase, EC 2.4.2.28
   5-Methylthioadenosine + Phosphate -> Adenine + 5-Methylthio-5-deoxy-D-ribose 1-phosphate  (cytosol)
   Genes: WP_091646691.1

29. 5-methylthioribose-1-phosphate isomerase, EC 5.3.1.23
   5-Methylthio-5-deoxy-D-ribose 1-phosphate <-> 5-Methylthio-5-deoxy-D-ribulose 1-phosphate  (cytosol)
   Genes: WP_091643380.1

30. 5-Methylthio-5-deoxy-D-ribulose 1-phosphate dehydratase, EC 4.2.1.109
   5-Methylthio-5-deoxy-D-ribulose 1-phosphate -> H2O + 2,3-diketo-5-methylthio-1-phosphopentane  (cytosol)

31. 2 3 diketo 5 methylthio 1 phosphopentane degradation reaction
   3 H2O + 2,3-diketo-5-methylthio-1-phosphopentane -> Formate + 6 H+ + Phosphate + 2-keto-4-methylthiobutyrate  (cytosol)

32. Glutathionylspermidine synthetase, EC 6.3.1.8, 6.3.1.9
   ATP + Reduced glutathione + Spermidine -> ADP + Glutathionylspermidine + H+ + Phosphate  (cytosol)
   Genes: WP_091649827.1

33. Glutathionylspermidine amidase, EC 3.5.1.-, 3.5.1.78
   Glutathionylspermidine + H2O -> Reduced glutathione + Spermidine  (cytosol)
   Genes: WP_091649827.1

34. Ornithine cyclodeaminase, EC 4.3.1.12
   Ornithine -> Ammonium + L-Proline  (cytosol)
   Genes: WP_091645973.1

35. Adenosylmethionine decarboxylase, EC 4.1.1.50
   S-Adenosyl-L-methionine + H+ -> S-Adenosylmethioninamine + CO2  (cytosol)

36. Aminopeptidase (pro-gly)
   H2O + L-Prolinylglycine -> Glycine + L-Proline  (cytosol)
   Genes: WP_091646998.1

37. Carbamoyl-phosphate synthase (glutamine-hydrolysing), EC 6.3.5.5
   2 ATP + L-Glutamine + H2O + Bicarbonate -> 2 ADP + Carbamoyl phosphate + L-Glutamate + 2 H+ + Phosphate  (cytosol)
   Genes: WP_091644781.1 or WP_091644783.1

Genes: WP_091640073.1, WP_091644411.1, WP_091640063.1, WP_091644720.1, WP_091644722.1, WP_091646817.1, WP_091640472.1, WP_091644718.1, WP_091640746.1, WP_091644723.1, WP_091646998.1, WP_091640748.1, WP_091644713.1, WP_091644714.1, WP_091644781.1, WP_091644783.1, WP_091650072.1, WP_091650076.1, WP_091649827.1, WP_091646691.1, WP_091643380.1, WP_091644717.1, WP_091645973.1, WP_091654352.1, WP_091640694.1, WP_091646698.1, WP_091649551.1, WP_091638725.1, WP_091649831.1, WP_091647934.1, WP_091653401.1, WP_091653489.1, WP_091645176.1, WP_091651246.1, WP_091639397.1, WP_091648698.1, WP_091648729.1, WP_091650718.1